A KEGG organism pathway
Organism: Actomonas aquatica (Prokaryotes > Bacteria > Verrucomicrobiota > Actomonas)
Genes are placed on KEGG's reference pathway by orthology. The organism may not use every step.

Reaction sequence 1
(1) D-Glyceraldehyde 3-phosphate + Pyruvate <=> 1-Deoxy-D-xylulose 5-phosphate. Pyruvate + D-Glyceraldehyde 3-phosphate <=> 1-Deoxy-D-xylulose 5-phosphate + CO2 (R05636, EC 2.2.1.7). Catalysed by 1-deoxy-D-xylulose-5-phosphate synthase: dxs (K1X11_003455).
(2) 1-Deoxy-D-xylulose 5-phosphate => 2-C-Methyl-D-erythritol 4-phosphate. 2-C-Methyl-D-erythritol 4-phosphate + NADP+ <=> 1-Deoxy-D-xylulose 5-phosphate + NADPH + H+ (R05688, EC 1.1.1.267). Catalysed by 1-deoxy-D-xylulose-5-phosphate reductoisomerase: dxr (K1X11_021450).
(3) 2-C-Methyl-D-erythritol 4-phosphate => 4-(Cytidine 5'-diphospho)-2-C-methyl-D-erythritol. 2-C-Methyl-D-erythritol 4-phosphate + CTP <=> 4-(Cytidine 5'-diphospho)-2-C-methyl-D-erythritol + Diphosphate (R05633, EC 2.7.7.60). Catalysed by 2-C-methyl-D-erythritol 4-phosphate cytidylyltransferase: ispD (K1X11_004085).
(4) 4-(Cytidine 5'-diphospho)-2-C-methyl-D-erythritol => 2-Phospho-4-(cytidine 5'-diphospho)-2-C-methyl-D-erythritol. 4-(Cytidine 5'-diphospho)-2-C-methyl-D-erythritol + ATP <=> 2-Phospho-4-(cytidine 5'-diphospho)-2-C-methyl-D-erythritol + ADP (R05634, EC 2.7.1.148). Catalysed by 4-diphosphocytidyl-2-C-methyl-D-erythritol kinase: ispE (K1X11_004075).
(5) 2-Phospho-4-(cytidine 5'-diphospho)-2-C-methyl-D-erythritol => 2-C-Methyl-D-erythritol 2,4-cyclodiphosphate. 2-Phospho-4-(cytidine 5'-diphospho)-2-C-methyl-D-erythritol <=> 2-C-Methyl-D-erythritol 2,4-cyclodiphosphate + CMP (R05637, EC 4.6.1.12). Catalysed by 2-C-methyl-D-erythritol 2,4-cyclodiphosphate synthase: ispF (K1X11_004090).
(6) 2-C-Methyl-D-erythritol 2,4-cyclodiphosphate => 1-Hydroxy-2-methyl-2-butenyl 4-diphosphate. 2-C-Methyl-D-erythritol 2,4-cyclodiphosphate + 2 Reduced ferredoxin <=> 1-Hydroxy-2-methyl-2-butenyl 4-diphosphate + H2O + 2 Oxidized ferredoxin (R08689, EC 1.17.7.1). Catalysed by (E)-4-hydroxy-3-methylbut-2-enyl-diphosphate synthase: ispG (K1X11_021440). Alternatively: 1-Hydroxy-2-methyl-2-butenyl 4-diphosphate + H2O + Oxidized flavodoxin <=> 2-C-Methyl-D-erythritol 2,4-cyclodiphosphate + Reduced flavodoxin (R10859, EC 1.17.7.3). Catalysed by (E)-4-hydroxy-3-methylbut-2-enyl-diphosphate synthase: ispG.
(7) 1-Hydroxy-2-methyl-2-butenyl 4-diphosphate => Isopentenyl diphosphate. 1-Hydroxy-2-methyl-2-butenyl 4-diphosphate + 2 Reduced ferredoxin + 2 H+ <=> Isopentenyl diphosphate + 2 Oxidized ferredoxin + H2O (R05884, EC 1.17.7.4). Catalysed by 4-hydroxy-3-methylbut-2-en-1-yl diphosphate reductase: ispH (K1X11_002000).
(8) Isopentenyl diphosphate <=> Dimethylallyl diphosphate (R01123, EC 5.3.3.2). Catalysed by isopentenyl-diphosphate Delta-isomerase: idi (K1X11_016810).

Reaction sequence 2
(1) Dimethylallyl diphosphate + Isopentenyl diphosphate => Geranyl diphosphate. Dimethylallyl diphosphate + Isopentenyl diphosphate <=> Diphosphate + Geranyl diphosphate (R01658, EC 2.5.1.1). Catalysed by geranylgeranyl diphosphate synthase, type II: K1X11_000255, K1X11_016765.
(2) Geranyl diphosphate + Isopentenyl diphosphate => trans,trans-Farnesyl diphosphate. Geranyl diphosphate + Isopentenyl diphosphate <=> Diphosphate + trans,trans-Farnesyl diphosphate (R02003, EC 2.5.1.10). Catalysed by geranylgeranyl diphosphate synthase, type II: K1X11_000255, K1X11_016765.
(3) trans,trans-Farnesyl diphosphate + Isopentenyl diphosphate => Geranylgeranyl diphosphate. trans,trans-Farnesyl diphosphate + Isopentenyl diphosphate <=> Diphosphate + Geranylgeranyl diphosphate (R02061, EC 2.5.1.29). Catalysed by geranylgeranyl diphosphate synthase, type II: K1X11_000255, K1X11_016765.

Further reactions
1-Hydroxy-2-methyl-2-butenyl 4-diphosphate => Dimethylallyl diphosphate. Dimethylallyl diphosphate + 2 Oxidized ferredoxin + H2O <=> 1-Hydroxy-2-methyl-2-butenyl 4-diphosphate + 2 Reduced ferredoxin + 2 H+ (R08210, EC 1.17.7.4). Catalysed by 4-hydroxy-3-methylbut-2-en-1-yl diphosphate reductase: ispH.
trans,trans-Farnesyl diphosphate => di-trans,poly-cis-Undecaprenyl diphosphate. trans,trans-Farnesyl diphosphate + 8 Isopentenyl diphosphate <=> di-trans,poly-cis-Undecaprenyl diphosphate + 8 Diphosphate (R06447, EC 2.5.1.31). Catalysed by undecaprenyl diphosphate synthase: K1X11_021460.
trans,trans-Farnesyl diphosphate => all-trans-Octaprenyl diphosphate. trans,trans-Farnesyl diphosphate + 5 Isopentenyl diphosphate <=> all-trans-Octaprenyl diphosphate + 5 Diphosphate (R09248, EC 2.5.1.90). Catalysed by octaprenyl-diphosphate synthase: K1X11_018475.
S-Farnesyl protein => Protein C-terminal S-farnesyl-L-cysteine. S-Farnesyl protein + H2O <=> Protein C-terminal S-farnesyl-L-cysteine + Peptide (R09845, EC 3.4.24.84). Catalysed by STE24 endopeptidase: K1X11_004750.

Compounds on the reference map, across all species
Pyruvate; Acetyl-CoA; D-Glyceraldehyde 3-phosphate; Isopentenyl diphosphate; Dimethylallyl diphosphate; Acetoacetyl-CoA; Geranyl diphosphate; Geranylgeranyl diphosphate; (S)-3-Hydroxy-3-methylglutaryl-CoA; (R)-Mevalonate; trans,trans-Farnesyl diphosphate; (R)-5-Phosphomevalonate; (2E,6E)-Farnesol; (R)-5-Diphosphomevalonate; all-trans-Hexaprenyl diphosphate; cis-1,4-Polyisoprene; 2-trans,6-trans-Farnesal; all-trans-Nonaprenyl diphosphate; all-trans-Octaprenyl diphosphate; all-trans-Heptaprenyl diphosphate; all-trans-Pentaprenyl diphosphate; Protein C-terminal S-farnesyl-L-cysteine; di-trans,poly-cis-Undecaprenyl diphosphate; Protein C-terminal S-farnesyl-L-cysteine methyl ester; Phytyl diphosphate; ditrans,polycis-Polyprenyl diphosphate; Polyprenol; 2-C-Methyl-D-erythritol 4-phosphate; 4-(Cytidine 5'-diphospho)-2-C-methyl-D-erythritol; 2-Phospho-4-(cytidine 5'-diphospho)-2-C-methyl-D-erythritol; 1-Deoxy-D-xylulose 5-phosphate; 2-C-Methyl-D-erythritol 2,4-cyclodiphosphate; 1-Hydroxy-2-methyl-2-butenyl 4-diphosphate; Isoprene; 2-cis,6-trans-Farnesyl diphosphate; all-trans-Decaprenyl diphosphate; trans,octacis-Decaprenyl diphosphate; Farnesylcysteine; 2-cis,6-cis-Farnesyl diphosphate; tritrans,heptacis-Undecaprenyl diphosphate; trans,polycis-Polyprenyl diphosphate; S-Farnesyl protein; trans,trans-Farnesyl phosphate; Isopentenyl phosphate; (R)-Mevalonate 3-phosphate; (R)-Mevalonate 3,5-bisphosphate; trans-Anhydromevalonate 5-phosphate

This pathway is Terpenoid backbone biosynthesis - Actomonas aquatica.
KEGG pathway aaqw00900
Class: Metabolism > Metabolism of terpenoids and polyketides

Terpenoids, also known as isoprenoids, are a large class of natural products consisting of isoprene (C5) units. There are two biosynthetic pathways, the mevalonate pathway and the non-mevalonate pathway or the MEP/DOXP pathway, for the terpenoid building blocks: isopentenyl diphosphate (IPP) and dimethylallyl diphosphate (DMAPP). The action of prenyltransferases then generates higher-order building blocks: geranyl diphosphate (GPP), farsenyl diphosphate (FPP), and geranylgeranyl diphosphate (GGPP), which are the precursors of monoterpenoids (C10), sesquiterpenoids (C15), and diterpenoids (C20), respectively. Condensation of these building blocks gives rise to the precursors of sterols (C30) and carotenoids (C40). The MEP/DOXP pathway is absent in higher animals and fungi, but in green plants the MEP/DOXP and mevalonate pathways co-exist in separate cellular compartments. The MEP/DOXP pathway, operating in the plastids, is responsible for the formation of essential oil monoterpenes and linalyl acetate, some sesquiterpenes, diterpenes, and carotenoids and phytol. The mevalonate pathway, operating in the cytosol, gives rise to triterpenes, sterols, and most sesquiterpenes.

Modules complete in this genome
C10-C20 isoprenoid biosynthesis, bacteria (M00364)
C5 isoprenoid biosynthesis, non-mevalonate pathway (M00096)

Related pathways
Glycolysis / Gluconeogenesis; Ubiquinone and other terpenoid-quinone biosynthesis; Cysteine and methionine metabolism
